Organism: Eilatimonas milleporae. Proteins placed by automatic annotation (unreviewed entries).

Member: glycerol-3-phosphate dehydrogenase [NAD(P)(+)] (EC 1.1.1.94); glycerol-3-phosphate dehydrogenase (NAD(+)) (EC 1.1.1.8). Genes: gpsA (BXY39_3751, A0A3M0BSQ6)
  sn-glycerol 3-phosphate + NAD(+) = dihydroxyacetone phosphate + NADH + H(+) [RHEA:11092]
  sn-glycerol 3-phosphate + NADP(+) = dihydroxyacetone phosphate + NADPH + H(+) [RHEA:11096]

Pathway: glycerophospholipid metabolism (membrane lipid metabolism) in Eilatimonas milleporae.
